# Amino sugar and nucleotide sugar metabolism - Limulus polyphemus (Atlantic horseshoe crab)
KEGG pathway lpol00520
Organism: Limulus polyphemus (Atlantic horseshoe crab) (Eukaryotes > Animals > other Arthropods > Chelicerates)
Derived from the reference map by orthology, which does not show that the pathway is active here.
Class: Metabolism > Glycan biosynthesis and metabolism

## UDP-GlcNAc biosynthesis, eukaryotes, Fru-6P => UDP-GlcNAc (module M00892, complete in this genome)
1) D-Fructose 6-phosphate => D-Glucosamine 6-phosphate. L-Glutamine + D-Fructose 6-phosphate <=> L-Glutamate + D-Glucosamine 6-phosphate (R00768, EC 2.6.1.16). Catalysed by glutamine---fructose-6-phosphate transaminase (isomerizing): 106457983, 106463953, 106471406, 106478540.
2) D-Glucosamine 6-phosphate => N-Acetyl-D-glucosamine 6-phosphate. Acetyl-CoA + D-Glucosamine 6-phosphate <=> CoA + N-Acetyl-D-glucosamine 6-phosphate (R02058, EC 2.3.1.4). Catalysed by glucosamine-phosphate N-acetyltransferase: Gnpnat (106466319).
3) N-Acetyl-D-glucosamine 6-phosphate <=> N-Acetyl-alpha-D-glucosamine 1-phosphate (R08193, EC 5.4.2.3). Catalysed by phosphoacetylglucosamine mutase: nst (106469741).
4) N-Acetyl-alpha-D-glucosamine 1-phosphate => UDP-N-acetyl-alpha-D-glucosamine. UTP + N-Acetyl-alpha-D-glucosamine 1-phosphate <=> Diphosphate + UDP-N-acetyl-alpha-D-glucosamine (R00416, EC 2.7.7.23). Catalysed by UDP-N-acetylglucosamine/UDP-N-acetylgalactosamine diphosphorylase: 106466645, 106468512, 106472792.

## UDP-Glc biosynthesis, Glc => UDP-Glc (module M00549, complete in this genome)
1) alpha-D-Glucose => alpha-D-Glucose 6-phosphate. ATP + alpha-D-Glucose <=> ADP + alpha-D-Glucose 6-phosphate (R01786, EC 2.7.1.1). Catalysed by hexokinase: 106460819, 106461189, 106462448, Hex-A (106469553).
2) alpha-D-Glucose 6-phosphate <=> D-Glucose 1-phosphate. D-Glucose 1-phosphate <=> alpha-D-Glucose 6-phosphate (R00959, EC 5.4.2.2). Catalysed by phosphoglucomutase: Pgm1 (106466774).
3) D-Glucose 1-phosphate <=> UDP-glucose. UTP + D-Glucose 1-phosphate <=> Diphosphate + UDP-glucose (R00289, EC 2.7.7.9). Catalysed by UTP--glucose-1-phosphate uridylyltransferase: 106466932, 106468411.

## GDP-Man biosynthesis, Man => GDP-Man (module M01015, complete in this genome)
1) D-Mannose => D-Mannose 6-phosphate. ATP + D-Mannose <=> ADP + D-Mannose 6-phosphate (R01326, EC 2.7.1.1). Catalysed by hexokinase: 106460819, 106461189, 106462448, Hex-A.
2) D-Mannose 6-phosphate <=> D-Mannose 1-phosphate (R01818, EC 5.4.2.8). Catalysed by phosphomannomutase: Pmm2 (106463131).
3) D-Mannose 1-phosphate <=> GDP-mannose. GTP + D-Mannose 1-phosphate <=> Diphosphate + GDP-mannose (R00885, EC 2.7.7.13). Catalysed by mannose-1-phosphate guanylyltransferase: Gmppa (106469700), Gmppb (106473264).

## UDP-Gal biosynthesis, Gal => UDP-Gal (module M00554, complete in this genome)
1) alpha-D-Galactose => alpha-D-Galactose 1-phosphate. ATP + alpha-D-Galactose <=> ADP + alpha-D-Galactose 1-phosphate (R01092, EC 2.7.1.6). Catalysed by galactokinase: 106465645.
2) alpha-D-Galactose 1-phosphate <=> UDP-alpha-D-galactose. UDP-glucose + alpha-D-Galactose 1-phosphate <=> D-Glucose 1-phosphate + UDP-alpha-D-galactose (R00955, EC 2.7.7.12). Catalysed by UDPglucose--hexose-1-phosphate uridylyltransferase: Galt (106458403).

## UDP-Galf biosynthesis, UDP-Glc => UDP-Galf (module M01004, complete in this genome)
1) UDP-glucose <=> UDP-alpha-D-galactose (R00291, EC 5.1.3.2). Catalysed by UDP-glucose 4-epimerase: 106457390, 106458003, 106468168, 106468886, 106470562, 106472221, 106473694, 106474411, 106478084.
2) UDP-alpha-D-galactose <=> UDP-alpha-D-galactofuranose (R00505, EC 5.4.99.9). Catalysed by UDP-galactopyranose mutase: 106463373.

## GDP-L-Fuc biosynthesis, L-Fuc => GDP-L-Fuc (module M01001, complete in this genome)
1) L-Fucose => L-Fucose 1-phosphate. ATP + L-Fucose <=> ADP + L-Fucose 1-phosphate (R03161, EC 2.7.1.52). Catalysed by fucokinase: 106465152.
2) L-Fucose 1-phosphate <=> GDP-L-fucose. GTP + L-Fucose 1-phosphate <=> Diphosphate + GDP-L-fucose (R01951, EC 2.7.7.30). Catalysed by fucose-1-phosphate guanylyltransferase: 106461208.

## UDP-Xyl/L-Ara biosynthesis, UDP-Glc => UDP-Xyl => UDP-L-Ala (module M00997, partly present)
1) UDP-glucose => UDP-glucuronate. UDP-glucose + H2O + 2 NAD+ <=> UDP-glucuronate + 2 NADH + 2 H+ (R00286, EC 1.1.1.22). Catalysed by UDPglucose 6-dehydrogenase: sgl (106472843), 106474991.
2) UDP-glucuronate => UDP-D-xylose. UDP-glucuronate <=> UDP-D-xylose + CO2 (R01384, EC 4.1.1.35). Catalysed by UDP-glucuronate decarboxylase: 106467147, 106469093, 106473498.
3) UDP-D-xylose <=> UDP-L-arabinose. Reaction R01473. No gene is listed for this step.

## Further reactions
- N-Acetyl-alpha-D-galactosamine 1-phosphate <=> UDP-N-acetyl-D-galactosamine. UTP + N-Acetyl-alpha-D-galactosamine 1-phosphate <=> Diphosphate + UDP-N-acetyl-D-galactosamine (R10183, EC 2.7.7.83). Catalysed by UDP-N-acetylglucosamine/UDP-N-acetylgalactosamine diphosphorylase: 106466645, 106468512, 106472792.
- N-Acetyl-D-glucosamine => N-Acetyl-D-glucosamine 6-phosphate. ATP + N-Acetyl-D-glucosamine <=> ADP + N-Acetyl-D-glucosamine 6-phosphate (R01201, EC 2.7.1.59). Catalysed by N-acetylglucosamine kinase: 106465073, 106465517.
- D-Fructose 6-phosphate <=> D-Mannose 6-phosphate. D-Mannose 6-phosphate <=> D-Fructose 6-phosphate (R00772, EC 5.3.1.8). Catalysed by mannose-6-phosphate isomerase: Mpi (106470629).
- D-Glucosamine 6-phosphate => D-Fructose 6-phosphate. D-Glucosamine 6-phosphate + H2O <=> D-Fructose 6-phosphate + Ammonia (R00765, EC 3.5.99.6). Catalysed by glucosamine-6-phosphate deaminase: 106459500, 106475218.
- UDP-N-acetyl-alpha-D-glucosamine => Chitin. UDP-N-acetyl-alpha-D-glucosamine + Chitin <=> UDP + Chitin (R02335, EC 2.4.1.16). Catalysed by chitin synthase: 106458013, 106458718, 106462542, 106470918, 106474652.
- Chitin => N-Acetyl-D-glucosamine. Chitin + H2O <=> N-Acetyl-D-glucosamine + Chitin (R01206, EC 3.2.1.14). Catalysed by chitinase: 106457097, 106458395, 106460615, 106461845, 106463587, 106463592, 106465907, 106466289, 106467554, 106469790, 106471791, 106472136, 106473510, 106474301, 111085543.
- D-Glucosamine => D-Glucosamine 6-phosphate. ATP + D-Glucosamine <=> ADP + D-Glucosamine 6-phosphate (R01961, EC 2.7.1.1). Catalysed by hexokinase: 106460819, 106461189, 106462448, Hex-A.
- Chitin => Chitobiose. Chitin + H2O <=> Chitobiose + Chitin (R02334, EC 3.2.1.14). Catalysed by chitinase: 106457097, 106458395, 106460615, 106461845, 106463587, 106463592, 106465907, 106466289, 106467554, 106469790, 106471791, 106472136, 106473510, 106474301, 111085543.
- Chitobiose => N-Acetyl-D-glucosamine. Chitobiose + H2O <=> 2 N-Acetyl-D-glucosamine (R00022, EC 3.2.1.52). Catalysed by hexosaminidase: 106459098, 106464733, 106471210.
- alpha-D-Glucose 6-phosphate <=> beta-D-Fructose 6-phosphate (R02740, EC 5.3.1.9). Catalysed by glucose-6-phosphate isomerase: Pgi (106462108).
- alpha-D-Glucose 6-phosphate <=> D-Fructose 6-phosphate (R13199, EC 5.3.1.9). Catalysed by glucose-6-phosphate isomerase: Pgi.
- D-Fructose => D-Fructose 6-phosphate. ATP + D-Fructose <=> ADP + D-Fructose 6-phosphate (R00760, EC 2.7.1.1). Catalysed by hexokinase: 106460819, 106461189, 106462448, Hex-A.
- N-Acetyl-D-galactosamine => N-Acetyl-alpha-D-galactosamine 1-phosphate. N-Acetyl-D-galactosamine + ATP <=> N-Acetyl-alpha-D-galactosamine 1-phosphate + ADP (R08967, EC 2.7.1.157). Catalysed by N-acetylgalactosamine kinase: Galk (106464148).

## Modules complete in this genome
- UDP-Glc biosynthesis, Glc => UDP-Glc (M00549)
- UDP-Gal biosynthesis, Gal => UDP-Gal (M00554)
- UDP-GlcNAc biosynthesis, eukaryotes, Fru-6P => UDP-GlcNAc (M00892)
- UDP-Galf biosynthesis, UDP-Glc => UDP-Galf (M01004)
- UDP-GlcNAc biosynthesis, GlcNAc => UDP-GlcNAc (M01003)
- GDP-Man biosynthesis, Man => GDP-Man (M01015)
- GDP-L-Fuc biosynthesis, L-Fuc => GDP-L-Fuc (M01001)
- GDP-Man biosynthesis, Fru-6P => GDP-Man (M01000)
